Organism: Homo sapiens
Evidence: text mining, prediction, high-throughput screens or automatic expansion of pathway diagrams; not curated as such by hand

Text-mined or predicted regulation:
1. PAK2 (Serine/threonine-protein kinase PAK 2) acts on [this gene product] [REACH; PMID 30620686]
2. Transcription factors without a cited paper, each regulates transcription of [this gene product]: AR, ATF3, ATF7, BACH2, BCL11A, BHLHE22, CEBPG, CREB1, EBF1, GATA6, GFI1B, GRHL2, HMBOX1, HNF4G, IKZF1, IRF1, KLF6, MAF, MBD1, MYB, MYBL2, MYC, NFKB2, NR1H2, PAX5, PBX2, PGR, RBPJ, RUNX1, SP1, STAT3, STAT5B, TBP, TEAD2, ZEB1, ZNF175, ZNF318, ZNF584, ZNF644, ZNF750 [ReMap, DoRothEA confidence D]; ARID3A, CREM, IRF4, RUNX3 [ARACNe-GTEx, ReMap, DoRothEA confidence C]; CEBPA, HNF4A, STAT1 [PAZAR, ReMap, DoRothEA confidence B]; CTCF, E2F1, EGR1, ESR1, ETS1, FOS, FOXA1, GATA2, GATA3, TFAP2C, TP53 [PAZAR, DoRothEA confidence D]; TAF1 [ENCODE-proximal]; TBX21 [HOCOMOCO, ReMap, DoRothEA confidence C]
3. Phosphorylation at Ser724 by [this gene product] [RLIMS-P, Reactome; PMID 21317875, 24330607]; PAK2 [REACH; PMID 30620686]

Target: ERN1
Identifier: O75460
Protein name: Serine/threonine-protein kinase/endoribonuclease IRE1